Protein homeostasis > ubiquitin-proteasome system > ubiquitin-fold protein deconjugation > UFM deconjugation > UFM1-specific protease
Triticum dicoccoides, MapMan bin assignment (PLAZA 5.0)

Identifier: 19.2.3.4.1
Parent bin: Protein homeostasis > ubiquitin-proteasome system > ubiquitin-fold protein deconjugation > UFM deconjugation

Genes assigned to this bin (2):
- LOC119329102 (probable Ufm1-specific protease)
- LOC119337263 (probable Ufm1-specific protease)
